Disease: isolated sulfite oxidase deficiency
Species: Mus musculus
Database: Rat Genome Database disease ontology annotations
Description: An inherited metabolic disorder characterized by increased sulfite in the urine with markedly decreased inorganic sulfate excretion and resulting in variable phenotypes ranging from severe early onset disease to late-onset, milder disease that has material basis in homozygous or compound heterozygous mutation in SUOX on 12q13.2.
Identifier: DOID:0111270
Synonyms: sulfite oxidase deficiency; sulfocysteinuria; SUOX-RELATED DISORDER
Parent terms: is a autosomal recessive disease; is a amino acid metabolic disorder
Evidence codes: ISO sequence orthology

Genes annotated directly (2):
- Mocs2 (molybdenum cofactor synthesis 2): ISO from ClinVar PMID:10053004
- Suox (sulfite oxidase): ISO from CTD; ISO from OMIM; ISO from ClinVar PMID:10519592
